L-isoleucine biosynthesis in Christiangramia aestuarii

Class: Amino-acid biosynthesis. Proteins placed by automatic annotation (unreviewed entries).

Sub-pathway: 2-oxobutanoate from L-threonine
Step 1 of 1: threonine ammonia-lyase (EC 4.3.1.19). Genes: ilvA (FLP08_01055, A0A7M3SX21)
  L-threonine = 2-oxobutanoate + NH4(+) [RHEA:22108]

Sub-pathway: L-isoleucine from 2-oxobutanoate
Step 1 of 4: acetolactate synthase (EC 2.2.1.6). Genes: ilvN (FLP08_01065, A0A7M3SX23), ilvB (FLP08_01070, A0A7M3SX24)
  2 pyruvate + H(+) = (2S)-2-acetolactate + CO2 [RHEA:25249]
Step 2 of 4: ketol-acid reductoisomerase (NADP(+)) (EC 1.1.1.86); ketol-acid reductoisomerase [NAD(P)(+)] (EC 1.1.1.383). Genes: ilvC (FLP08_01060, A0A7M3SX22)
  (2R)-2,3-dihydroxy-3-methylbutanoate + NADP(+) = (2S)-2-acetolactate + NADPH + H(+) [RHEA:22068]
  (2R,3R)-2,3-dihydroxy-3-methylpentanoate + NADP(+) = (S)-2-ethyl-2-hydroxy-3-oxobutanoate + NADPH + H(+) [RHEA:13493]
Step 3 of 4: dihydroxy-acid dehydratase (EC 4.2.1.9). Genes: ilvD (FLP08_01075, A0A7M3SX25)
  (2R,3R)-2,3-dihydroxy-3-methylpentanoate = (S)-3-methyl-2-oxopentanoate + H2O [RHEA:27694]
  (2R)-2,3-dihydroxy-3-methylbutanoate = 3-methyl-2-oxobutanoate + H2O [RHEA:24809]
Step 4 of 4: branched-chain-amino-acid transaminase (EC 2.6.1.42). Genes: FLP08_04585 (A0A7K1LMU4)
  L-isoleucine + 2-oxoglutarate = (S)-3-methyl-2-oxopentanoate + L-glutamate [RHEA:24801]
  L-leucine + 2-oxoglutarate = 4-methyl-2-oxopentanoate + L-glutamate [RHEA:18321]
  L-valine + 2-oxoglutarate = 3-methyl-2-oxobutanoate + L-glutamate [RHEA:24813]
